16bestgem Undaria pinnatifida: plasmalogen degradation
Organism: Undaria pinnatifida
4 reactions and 3 genes.

1. RXN-17737
   a 1-(1-alkenyl)-sn-glycero-3-phosphocholine + H2O → H+ + a 1-alk-1-enyl-sn-glycerol + phosphocholine  (cytosol)
   Genes: UNPIN0365CG0030

2. RXN-17738
   a 1-O-(alk-1-enyl)-sn-glycero-3-phosphoethanolamine + H2O → a 1-alk-1-enyl-sn-glycerol + O-phosphoethanolamine + H+  (cytosol)
   Genes: UNPIN0365CG0030

3. RXN-17740
   a 1-O-(alk-1-enyl)-sn-glycero-3-phosphoethanolamine + H2O → a 1-O-(alk-1-enyl)-sn-3-phosphoglycerol + ethanolamine + H+  (cytosol)
   Genes: UNPIN0397CG0070 and UNPIN0397CG0080

4. RXN-17741
   a 1-(1-alkenyl)-sn-glycero-3-phosphocholine + H2O → a 1-O-(alk-1-enyl)-sn-3-phosphoglycerol + choline + H+  (cytosol)
   Genes: UNPIN0397CG0070 and UNPIN0397CG0080